Pyruvate metabolism in Komagataella pastoris (genes given as their S. cerevisiae orthologs)
Subsystem of ecModel (Yeast-Species-GEMs, ec_Komagataella_pastoris_GEM), a genome-scale metabolic model of Komagataella pastoris (genes given as their S. cerevisiae orthologs). It holds 51 reactions and 30 genes.

reaction | equation | compartment | EC | gene rule | PMID
(S)-lactate:ferricytochrome-c 2-oxidoreductase (No1) | (S)-lactate [cytoplasm] + 2 ferricytochrome c [mitochondrion] + 7.4671e-07 prot_P00045 [cytoplasm] + 7.4671e-07 prot_P00175 [cytoplasm] → 2 ferrocytochrome c [mitochondrion] + pyruvate [cytoplasm] | several | - | CYC7 and CYB2 | -
pyruvate carboxylase (No1) | ATP + bicarbonate + pyruvate + 4.6296e-06 prot_P32327 → ADP + H+ + oxaloacetate + phosphate | cytoplasm | - | PYC2 | -
phosphoenolpyruvate carboxykinase (No1) | ATP + oxaloacetate + 7.3099e-06 prot_P10963 → ADP + CO2 + phosphoenolpyruvate | cytoplasm | - | PCK1 | -
pyruvate kinase (No1) | ADP + H+ + phosphoenolpyruvate + 8.6697e-08 prot_P52489 → ATP + pyruvate | cytoplasm | - | PYK2 | -
acetyl-CoA synthetase nuclear (No1) | acetate [nucleus] + ATP [nucleus] + CoA [nucleus] + 2.9551e-08 prot_Q01574 [cytoplasm] → acetyl-CoA [nucleus] + AMP [nucleus] + diphosphate [nucleus] | several | - | ACS1 | -
homocitrate synthase (No1) | 2-oxoglutarate [nucleus] + acetyl-CoA [nucleus] + H2O [nucleus] + 5.4116e-05 prot_Q12122 [cytoplasm] → CoA [nucleus] + H+ [nucleus] + homocitrate [nucleus] | several | - | LYS21 | -
aldehyde dehydrogenase (acetylaldehyde, NAD) (No1) | acetaldehyde [mitochondrion] + H2O [mitochondrion] + NAD [mitochondrion] + 7.7375e-06 prot_P40047 [cytoplasm] → acetate [mitochondrion] + 2 H+ [mitochondrion] + NADH [mitochondrion] | several | - | ALD5 | -
acetyl-CoA synthetase (No1) | acetate [mitochondrion] + ATP [mitochondrion] + CoA [mitochondrion] + 2.9551e-08 prot_Q01574 [cytoplasm] → acetyl-CoA [mitochondrion] + AMP [mitochondrion] + diphosphate [mitochondrion] | several | - | ACS1 | -
2-isopropylmalate synthase (No1) | 3-methyl-2-oxobutanoate [mitochondrion] + acetyl-CoA [mitochondrion] + H2O [mitochondrion] + 6.1728e-07 prot_P06208 [cytoplasm] → 2-isopropylmalate [mitochondrion] + CoA [mitochondrion] + H+ [mitochondrion] | several | - | LEU4 | -
acetyl-CoA C-acetyltransferase (No1) | 2 acetyl-CoA [mitochondrion] + 0.00026455 prot_P41338 [cytoplasm] → acetoacetyl-CoA [mitochondrion] + CoA [mitochondrion] | several | - | ERG10 | -
acetyl-CoA C-acetyltransferase (reversible) (No1) | acetoacetyl-CoA [mitochondrion] + CoA [mitochondrion] + 5.5556e-11 prot_P41338 [cytoplasm] → 2 acetyl-CoA [mitochondrion] | several | - | ERG10 | -
acetyl-Coa carboxylase (No1) | acetyl-CoA [mitochondrion] + ATP [mitochondrion] + bicarbonate [mitochondrion] + 9.2285e-06 prot_Q00955 [cytoplasm] → ADP [mitochondrion] + H+ [mitochondrion] + malonyl-CoA [mitochondrion] + phosphate [mitochondrion] | several | - | ACC1 | -
acetyl-CoA hydrolase (No1) | acetyl-CoA [mitochondrion] + H2O [mitochondrion] + 3.8261e-05 prot_P32316 [cytoplasm] → acetate [mitochondrion] + CoA [mitochondrion] + H+ [mitochondrion] | several | - | ACH1 | -
succinyl-CoA:acetate CoA transferase (No1) | acetate [mitochondrion] + succinyl-CoA [mitochondrion] + 3.8261e-05 prot_P32316 [cytoplasm] → acetyl-CoA [mitochondrion] + succinate [mitochondrion] | several | - | ACH1 | -
homocitrate synthase (No1) | 2-oxoglutarate [mitochondrion] + acetyl-CoA [mitochondrion] + H2O [mitochondrion] + 5.4116e-05 prot_Q12122 [cytoplasm] → CoA [mitochondrion] + H+ [mitochondrion] + homocitrate [mitochondrion] | several | - | LYS21 | -
succinyl-CoA:acetate CoA transferase (reversible) (No1) | acetyl-CoA [mitochondrion] + succinate [mitochondrion] + 3.8261e-05 prot_P32316 [cytoplasm] → acetate [mitochondrion] + succinyl-CoA [mitochondrion] | several | - | ACH1 | -
aldehyde dehydrogenase (acetylaldehyde, NADP) (No1) | acetaldehyde [mitochondrion] + H2O [mitochondrion] + NADP(+) [mitochondrion] + 7.7375e-06 prot_P40047 [cytoplasm] → acetate [mitochondrion] + 2 H+ [mitochondrion] + NADPH [mitochondrion] | several | - | ALD5 | -
aldehyde dehydrogenase (indole-3-acetaldehyde, NAD) (No1) | H2O [mitochondrion] + indol-3-ylacetaldehyde [mitochondrion] + NAD [mitochondrion] + 5.2411e-06 prot_P40047 [cytoplasm] → 2 H+ [mitochondrion] + indole-3-acetate [mitochondrion] + NADH [mitochondrion] | several | - | ALD5 | -
aldehyde dehydrogenase (indole-3-acetaldehyde, NADP) (No1) | H2O [mitochondrion] + indol-3-ylacetaldehyde [mitochondrion] + NADP(+) [mitochondrion] + 5.2411e-06 prot_P40047 [cytoplasm] → 2 H+ [mitochondrion] + indole-3-acetate [mitochondrion] + NADPH [mitochondrion] | several | - | ALD5 | -
Aminobutyraldehyde dehydrogenase (No1) | 4-aminobutanal [mitochondrion] + H2O [mitochondrion] + NAD [mitochondrion] + 5.2411e-06 prot_P40047 [cytoplasm] → gamma-aminobutyrate [mitochondrion] + 2 H+ [mitochondrion] + NADH [mitochondrion] | several | - | ALD5 | -
hydroxyacylglutathione hydrolase (No1) | (R)-S-lactoylglutathione [mitochondrion] + H2O [mitochondrion] + 7.0681e-08 prot_Q12320 [cytoplasm] → (R)-lactate [mitochondrion] + glutathione [mitochondrion] + H+ [mitochondrion] | several | - | GLO4 | -
(R)-lactate:ferricytochrome-c 2-oxidoreductase (No1) | (R)-lactate [mitochondrion] + 2 ferricytochrome c [mitochondrion] + 1.8519e-07 prot_P00045 [cytoplasm] + 1.8519e-07 prot_P46681 [cytoplasm] → 2 ferrocytochrome c [mitochondrion] + pyruvate [mitochondrion] | several | - | DLD2 and CYC7 | -
pyruvate dehydrogenase (No1) | CoA [mitochondrion] + NAD [mitochondrion] + pyruvate [mitochondrion] + 5.7156e-07 prot_P09624 [cytoplasm] + 5.7156e-07 prot_P12695 [cytoplasm] + 5.7156e-07 prot_P16387 [cytoplasm] + 5.7156e-07 prot_P16451 [cytoplasm] + 5.7156e-07 prot_P32473 [cytoplasm] → acetyl-CoA [mitochondrion] + CO2 [mitochondrion] + NADH [mitochondrion] | several | - | PDB1 and PDA1 and LPD1 and PDX1 and LAT1 | -
L-lactaldehyde:NADP+ 1-oxidoreductase (arm) | H+ + methylglyoxal + NADPH → pmet_r_0688 | cytoplasm | - | GRE3 or YGL039W | -
L-lactaldehyde:NADP+ 1-oxidoreductase (No1) | 8.5734e-10 prot_P38715 + pmet_r_0688 → (S)-lactaldehyde + NADP(+) | cytoplasm | - | GRE3 | -
aldehyde dehydrogenase (acetaldehyde, NADP) (No1) | acetaldehyde + H2O + NADP(+) + 7.7375e-06 prot_P40047 → acetate + 2 H+ + NADPH | cytoplasm | - | ALD5 | -
acetyl-CoA synthetase (No1) | acetate + ATP + CoA + 2.9551e-08 prot_Q01574 → acetyl-CoA + AMP + diphosphate | cytoplasm | - | ACS1 | -
2-isopropylmalate synthase (No1) | 3-methyl-2-oxobutanoate + acetyl-CoA + H2O + 6.1728e-07 prot_P06208 → 2-isopropylmalate + CoA + H+ | cytoplasm | - | LEU4 | -
acetyl-CoA C-acetyltransferase (No1) | 2 acetyl-CoA + 0.00026455 prot_P41338 → acetoacetyl-CoA + CoA | cytoplasm | - | ERG10 | -
acetyl-CoA C-acetyltransferase (reversible) (No1) | acetoacetyl-CoA + CoA + 5.5556e-11 prot_P41338 → 2 acetyl-CoA | cytoplasm | - | ERG10 | -
acetyl-CoA carboxylase, reaction (No1) | acetyl-CoA + ATP + bicarbonate + 0.00022584 prot_Q00955 + 0.00022584 prot_P48445 → ADP + H+ + malonyl-CoA + phosphate | cytoplasm | - | BPL1 and ACC1 | -
malate synthase (No1) | acetyl-CoA + glyoxylate + H2O + 1.7253e-06 prot_P30952 → (S)-malate + CoA + H+ | cytoplasm | - | MLS1 | -
fumarase, cytoplasmic (reversible) (No1) | (S)-malate + 6.0386e-07 prot_P08417 → fumarate + H2O | cytoplasm | - | FUM1 | -
fumarase, cytoplasmic (No1) | fumarate + H2O + 2.4155e-07 prot_P08417 → (S)-malate | cytoplasm | - | FUM1 | -
aldehyde dehydrogenase (indole-3-acetaldehyde, NADP) (No1) | H2O + indol-3-ylacetaldehyde + NADP(+) + 5.2411e-06 prot_P40047 → 2 H+ + indole-3-acetate + NADPH | cytoplasm | - | ALD5 | -
L-lactaldehyde:NADP+ 1-oxidoreductase (No2) | pmet_r_0688 + 8.5734e-10 prot_P53183 → (S)-lactaldehyde + NADP(+) | cytoplasm | - | YGL039W | -
malate synthase (No1) | acetyl-CoA [peroxisome] + glyoxylate [peroxisome] + H2O [peroxisome] + 1.7253e-06 prot_P30952 [cytoplasm] → (S)-malate [peroxisome] + CoA [peroxisome] + H+ [peroxisome] | several | - | MLS1 | -
(R)-lactate:ferricytochrome-c 2-oxidoreductase (arm) | (R)-lactate [cytoplasm] + 2 ferricytochrome c [mitochondrion] → pmet_r_0001 [cytoplasm] | several | - | (DLD1 and CYC7) or (CYC7 and DLD2) | -
(R)-lactate:ferricytochrome-c 2-oxidoreductase (No1) | pmet_r_0001 [cytoplasm] + 1.8519e-07 prot_P00045 [cytoplasm] + 1.8519e-07 prot_P32891 [cytoplasm] → 2 ferrocytochrome c [mitochondrion] + pyruvate [cytoplasm] | several | - | DLD1 and CYC7 | -
(R)-lactate:ferricytochrome-c 2-oxidoreductase (No2) | pmet_r_0001 [cytoplasm] + 1.8519e-07 prot_P00045 [cytoplasm] + 1.8519e-07 prot_P46681 [cytoplasm] → 2 ferrocytochrome c [mitochondrion] + pyruvate [cytoplasm] | several | - | CYC7 and DLD2 | -
fumarase (No1) | fumarate [mitochondrion] + H2O [mitochondrion] + 2.4155e-07 prot_P08417 [cytoplasm] → (S)-malate [mitochondrion] | several | - | FUM1 | -
malate dehydrogenase (No1) | (S)-malate [mitochondrion] + NAD [mitochondrion] + 2.4345e-07 prot_P17505 [cytoplasm] → H+ [mitochondrion] + NADH [mitochondrion] + oxaloacetate [mitochondrion] | several | - | MDH1 | -
malate dehydrogenase (reversible) (No1) | H+ [mitochondrion] + NADH [mitochondrion] + oxaloacetate [mitochondrion] + 2.2844e-09 prot_P17505 [cytoplasm] → (S)-malate [mitochondrion] + NAD [mitochondrion] | several | - | MDH1 | -
malic enzyme (NAD) (No1) | (S)-malate [mitochondrion] + NAD [mitochondrion] + 2.0668e-06 prot_P36013 [cytoplasm] → CO2 [mitochondrion] + NADH [mitochondrion] + pyruvate [mitochondrion] | several | - | MAE1 | -
malic enzyme (NADP) (No1) | (S)-malate [mitochondrion] + NADP(+) [mitochondrion] + 2.0668e-06 prot_P36013 [cytoplasm] → CO2 [mitochondrion] + NADPH [mitochondrion] + pyruvate [mitochondrion] | several | - | MAE1 | -
fumarase (reversible) (No1) | (S)-malate [mitochondrion] + 6.0386e-07 prot_P08417 [cytoplasm] → fumarate [mitochondrion] + H2O [mitochondrion] | several | - | FUM1 | -
glycine-cleavage complex (lipoamide) (No1) | dihydrolipoamide [mitochondrion] + NAD [mitochondrion] + 3.0899e-07 prot_P09624 [cytoplasm] + 3.0899e-07 prot_P19262 [cytoplasm] + 3.0899e-07 prot_P20967 [cytoplasm] → H+ [mitochondrion] + lipoamide [mitochondrion] + NADH [mitochondrion] | several | - | KGD2 and LPD1 and KGD1 | -
oxoglutarate dehydrogenase (lipoamide) (No1) | 2-oxoglutarate [mitochondrion] + H+ [mitochondrion] + lipoamide [mitochondrion] + 4.2801e-07 prot_P09624 [cytoplasm] + 4.2801e-07 prot_P19262 [cytoplasm] + 4.2801e-07 prot_P20967 [cytoplasm] → CO2 [mitochondrion] + S(8)-succinyldihydrolipoamide [mitochondrion] | several | - | KGD2 and LPD1 and KGD1 | -
oxoglutarate dehydrogenase (dihydrolipoamide S-succinyltransferase) (No1) | CoA [mitochondrion] + S(8)-succinyldihydrolipoamide [mitochondrion] + 3.0899e-07 prot_P09624 [cytoplasm] + 3.0899e-07 prot_P19262 [cytoplasm] + 3.0899e-07 prot_P20967 [cytoplasm] → dihydrolipoamide [mitochondrion] + succinyl-CoA [mitochondrion] | several | - | KGD2 and LPD1 and KGD1 | -
hydroxyacylglutathione hydrolase (No1) | (R)-S-lactoylglutathione + H2O + 7.0681e-08 prot_Q12320 → (R)-lactate + glutathione + H+ | cytoplasm | - | GLO4 | -
lactoylglutathione lyase (No1) | glutathione + methylglyoxal + 1.5263e-07 prot_P50107 → (R)-S-lactoylglutathione | cytoplasm | - | GLO1 | -